Urea cycle in Rhizopus microsporus ATCC 52813

Class: Nitrogen metabolism. Proteins placed by automatic annotation (unreviewed entries).

Sub-pathway: L-ornithine and urea from L-arginine
Step 1 of 1: arginase (EC 3.5.3.1). Genes: RHIMIDRAFT_204939 (A0A2G4SP80)
  L-arginine + H2O = urea + L-ornithine [RHEA:20569]
